Organism: Rattus norvegicus (translated from human by orthology)
Evidence: text mining, prediction, high-throughput screens or automatic expansion of pathway diagrams; not curated as such by hand

Text-mined or predicted regulation:
A6JJR8 acts on [this gene product] [NetworKIN; PMID 17570479]
Akt1 (RAC-alpha serine/threonine-protein kinase) acts on [this gene product] [NetworKIN; PMID 17570479]
Cdk1 (Cyclin-dependent kinase 1) acts on [this gene product] [NetworKIN; PMID 17570479]
Cdk2 acts on [this gene product] [NetworKIN; PMID 17570479]
Gsk3b acts on [this gene product] [NetworKIN; PMID 17570479]
Rps6ka3 acts on [this gene product] [NetworKIN; PMID 17570479]
A6K4S7 induces transcription of [this gene product] [ExTRI; PMID 14990790]
Ets1 induces transcription of [this gene product] [ExTRI, PAZAR, DoRothEA confidence D; PMID 23361474]
Hes1 (Transcription factor HES-1) induces transcription of [this gene product] [ExTRI; PMID 14990790]
Transcription factors without a cited paper, each regulates transcription of [this gene product]: A0A0A0MY02, A6HJ62, Arid2, Atf2, Hmbox1, Nfatc1, Smad5, Tfdp1 [ReMap, DoRothEA confidence D]; A0A8I5ZMQ8, E2f4, Egr1, Fos, Foxa1, Foxp1, Gata2, Gata3, Hnf4a, Mitf, Tfap2c [PAZAR, DoRothEA confidence D]; Hsf1, Taf1 [ENCODE-proximal]; Mynn [ARACNe-GTEx, ReMap, DoRothEA confidence C]

Target: Tra2b
Identifier: A0A8I6B318